Fatty acid synthesis in Slackia equolifaciens DSM 24851
Subsystem of AGORA2 Slackia equolifaciens DSM 24851, a genome-scale metabolic model of Slackia equolifaciens DSM 24851, version 2.01. It holds 104 reactions and 13 genes.

reaction | equation | compartment | EC | gene rule | PMID
3-oxoacyl-[acyl-carrier-protein] synthase (n-C10:0) | H+ + Malonyl-[acyl-carrier protein] + Octanoyl-ACP (n-C8:0ACP) → 3-Oxodecanoyl-[acyl-carrier protein] + acyl carrier protein + CO2 | cytosol | 2.3.1.41 | unknown gene and Slackia_equolifaciens_DSM_24851__.RAST.CDS.69 | -
3-oxoacyl-[acyl-carrier-protein] reductase (n-C10:0) | 3-Oxodecanoyl-[acyl-carrier protein] + H+ + NADPH ⇌ (R)-3-Hydroxydecanoyl-[acyl-carrier protein] + NADP+ | cytosol | 1.1.1.100 | Slackia_equolifaciens_DSM_24851__.RAST.CDS.70 or Slackia_equolifaciens_DSM_24851__.RAST.CDS.1762 or Slackia_equolifaciens_DSM_24851__.RAST.CDS.88 or Slackia_equolifaciens_DSM_24851__.RAST.CDS.106 or Slackia_equolifaciens_DSM_24851__.RAST.CDS.282 | -
10-methyl-undecanoyl-ACPmalonyl-[acyl-carrier-protein] C-acyltransferase (decarboxylating) | 10-methyl-undecanoyl-ACP + H+ + Malonyl-[acyl-carrier protein] → 12-methyl-3-oxo-tridecanoyl-ACP + acyl carrier protein + CO2 | cytosol | 2.3.1.41 | Slackia_equolifaciens_DSM_24851__.RAST.CDS.69 and unknown gene | -
12-methyl-3-oxo-tridecanoyl-ACPNADP+ oxidoreductase | 12-methyl-3-oxo-tridecanoyl-ACP + H+ + NADPH ⇌ 12-methyl-3-hydroxy-tridecanoyl-ACP + NADP+ | cytosol | 1.1.1.100 | Slackia_equolifaciens_DSM_24851__.RAST.CDS.70 or Slackia_equolifaciens_DSM_24851__.RAST.CDS.106 or Slackia_equolifaciens_DSM_24851__.RAST.CDS.88 or Slackia_equolifaciens_DSM_24851__.RAST.CDS.1762 or Slackia_equolifaciens_DSM_24851__.RAST.CDS.282 | -
3-oxoacyl-[acyl-carrier-protein] synthase (n-C12:0) | Decanoyl-ACP (n-C10:0ACP) + H+ + Malonyl-[acyl-carrier protein] → 3-Oxododecanoyl-[acyl-carrier protein] + acyl carrier protein + CO2 | cytosol | 2.3.1.41 | unknown gene and Slackia_equolifaciens_DSM_24851__.RAST.CDS.69 | -
3-oxoacyl-[acyl-carrier-protein] reductase (n-C12:0) | 3-Oxododecanoyl-[acyl-carrier protein] + H+ + NADPH ⇌ (R)-3-Hydroxydodecanoyl-[acyl-carrier protein] + NADP+ | cytosol | 1.1.1.100 | Slackia_equolifaciens_DSM_24851__.RAST.CDS.70 or Slackia_equolifaciens_DSM_24851__.RAST.CDS.106 or Slackia_equolifaciens_DSM_24851__.RAST.CDS.88 or Slackia_equolifaciens_DSM_24851__.RAST.CDS.1762 or Slackia_equolifaciens_DSM_24851__.RAST.CDS.282 | -
12-methyl-tridecanoyl-ACPmalonyl-[acyl-carrier-protein] C-acyltransferase (decarboxylating) | 12-methyl-tridecanoyl-ACP + H+ + Malonyl-[acyl-carrier protein] → 14-methyl-3-oxo-pentadecanoyl-ACP + acyl carrier protein + CO2 | cytosol | 2.3.1.41 | unknown gene and Slackia_equolifaciens_DSM_24851__.RAST.CDS.69 | -
14-methyl-3-oxo-pentadecanoyl-ACPNADP+ oxidoreductase | 14-methyl-3-oxo-pentadecanoyl-ACP + H+ + NADPH ⇌ 14-methyl-3-hydroxy-pentadecanoyl-ACP + NADP+ | cytosol | 1.1.1.100 | Slackia_equolifaciens_DSM_24851__.RAST.CDS.70 or Slackia_equolifaciens_DSM_24851__.RAST.CDS.282 or Slackia_equolifaciens_DSM_24851__.RAST.CDS.106 or Slackia_equolifaciens_DSM_24851__.RAST.CDS.88 or Slackia_equolifaciens_DSM_24851__.RAST.CDS.1762 | -
3-oxoacyl-[acyl-carrier-protein] synthase (n-C14:0) | Dodecanoyl-ACP (n-C12:0ACP) + H+ + Malonyl-[acyl-carrier protein] → 3-Oxotetradecanoyl-[acyl-carrier protein] + acyl carrier protein + CO2 | cytosol | 2.3.1.41 | unknown gene and Slackia_equolifaciens_DSM_24851__.RAST.CDS.69 | -
3-oxoacyl-[acyl-carrier-protein] reductase (n-C14:0) | 3-Oxotetradecanoyl-[acyl-carrier protein] + H+ + NADPH ⇌ (R)-3-Hydroxytetradecanoyl-[acyl-carrier protein] + NADP+ | cytosol | 1.1.1.100 | Slackia_equolifaciens_DSM_24851__.RAST.CDS.282 or Slackia_equolifaciens_DSM_24851__.RAST.CDS.106 or Slackia_equolifaciens_DSM_24851__.RAST.CDS.88 or Slackia_equolifaciens_DSM_24851__.RAST.CDS.1762 or Slackia_equolifaciens_DSM_24851__.RAST.CDS.70 | -
3-oxoacyl-[acyl-carrier-protein] synthase (n-C16:0) | H+ + Malonyl-[acyl-carrier protein] + Myristoyl-ACP (n-C14:0ACP) → 3-Oxohexadecanoyl-[acyl-carrier protein] + acyl carrier protein + CO2 | cytosol | 2.3.1.41 | unknown gene and Slackia_equolifaciens_DSM_24851__.RAST.CDS.69 | -
3-oxoacyl-[acyl-carrier-protein] reductase (n-C16:0) | 3-Oxohexadecanoyl-[acyl-carrier protein] + H+ + NADPH ⇌ R-3-hydroxypalmitoyl-[acyl-carrier protein] + NADP+ | cytosol | 1.1.1.100 | Slackia_equolifaciens_DSM_24851__.RAST.CDS.106 or Slackia_equolifaciens_DSM_24851__.RAST.CDS.88 or Slackia_equolifaciens_DSM_24851__.RAST.CDS.1762 or Slackia_equolifaciens_DSM_24851__.RAST.CDS.282 or Slackia_equolifaciens_DSM_24851__.RAST.CDS.70 | -
3-oxoacyl-[acyl-carrier-protein] synthase (n-C18:0) | H+ + Malonyl-[acyl-carrier protein] + Palmitoyl-ACP (n-C16:0ACP) → 3-Oxooctadecanoyl-[acyl-carrier protein] + acyl carrier protein + CO2 | cytosol | 2.3.1.41 | Slackia_equolifaciens_DSM_24851__.RAST.CDS.69 and unknown gene | -
3-oxoacyl-[acyl-carrier-protein] reductase (n-C18:0) | 3-Oxooctadecanoyl-[acyl-carrier protein] + H+ + NADPH ⇌ (R)-3-Hydroxyoctadecanoyl-[acyl-carrier protein] + NADP+ | cytosol | 1.1.1.100 | Slackia_equolifaciens_DSM_24851__.RAST.CDS.70 or Slackia_equolifaciens_DSM_24851__.RAST.CDS.282 or Slackia_equolifaciens_DSM_24851__.RAST.CDS.1762 or Slackia_equolifaciens_DSM_24851__.RAST.CDS.88 or Slackia_equolifaciens_DSM_24851__.RAST.CDS.106 | -
2-methylpropionyl-ACPmalonyl-[acyl-carrier-protein] C-acyltransferase (decarboxylating) | 2-methylpropionyl-ACP,isobutyryl-ACP + H+ + Malonyl-[acyl-carrier protein] → 4-methyl-3-oxo-pentanoyl-ACP + acyl carrier protein + CO2 | cytosol | 2.3.1.41 | Slackia_equolifaciens_DSM_24851__.RAST.CDS.69 and unknown gene | -
4-methyl-3-oxo-pentanoyl-ACPNADP+ oxidoreductase | 4-methyl-3-oxo-pentanoyl-ACP + H+ + NADPH ⇌ 4-methyl-3-hydroxy-pentanoyl-ACP + NADP+ | cytosol | 1.1.1.100 | Slackia_equolifaciens_DSM_24851__.RAST.CDS.70 or Slackia_equolifaciens_DSM_24851__.RAST.CDS.1762 or Slackia_equolifaciens_DSM_24851__.RAST.CDS.106 or Slackia_equolifaciens_DSM_24851__.RAST.CDS.88 or Slackia_equolifaciens_DSM_24851__.RAST.CDS.282 | -
3-methylbutanoyl-ACPmalonyl-[acyl-carrier-protein] C-acyltransferase (decarboxylating) | 3-methylbutanoyl-ACP,isovaleryl-ACP + H+ + Malonyl-[acyl-carrier protein] → 5-methyl-3-oxo-hexanoyl-ACP + acyl carrier protein + CO2 | cytosol | 2.3.1.41 | unknown gene and Slackia_equolifaciens_DSM_24851__.RAST.CDS.69 | -
5-methyl-3-oxo-hexanoyl-ACPNADP+ oxidoreductase | 5-methyl-3-oxo-hexanoyl-ACP + H+ + NADPH ⇌ 5-methyl-3-hydroxy-hexanoyl-ACP + NADP+ | cytosol | 1.1.1.100 | Slackia_equolifaciens_DSM_24851__.RAST.CDS.70 or Slackia_equolifaciens_DSM_24851__.RAST.CDS.282 or Slackia_equolifaciens_DSM_24851__.RAST.CDS.88 or Slackia_equolifaciens_DSM_24851__.RAST.CDS.106 or Slackia_equolifaciens_DSM_24851__.RAST.CDS.1762 | -
5-methyl-3-hydroxy-hexanoyl-ACP hydro-lyase | 5-methyl-3-hydroxy-hexanoyl-ACP → 5-methyl-trans-hex-2-enoyl-ACP + H2O | cytosol | 4.2.1.59 | - | -
5-methyl-trans-hex-2-enoyl-ACPNAD+ oxidoreductase (A-specific) | 5-methyl-trans-hex-2-enoyl-ACP + H+ + NADH → 5-methyl-hexanoyl-ACP + NAD+ | cytosol | 1.3.1.9 | - | -
5-methyl-hexanoyl-ACPmalonyl-[acyl-carrier-protein] C-acyltransferase (decarboxylating) | 5-methyl-hexanoyl-ACP + H+ + Malonyl-[acyl-carrier protein] → 7-methyl-3-oxo-octanoyl-ACP + acyl carrier protein + CO2 | cytosol | 2.3.1.41 | unknown gene and Slackia_equolifaciens_DSM_24851__.RAST.CDS.69 | -
7-methyl-3-oxo-octanoyl-ACPNADP+ oxidoreductase | 7-methyl-3-oxo-octanoyl-ACP + H+ + NADPH ⇌ 7-methyl-3-hydroxy-octanoyl-ACP + NADP+ | cytosol | 1.1.1.100 | Slackia_equolifaciens_DSM_24851__.RAST.CDS.70 or Slackia_equolifaciens_DSM_24851__.RAST.CDS.282 or Slackia_equolifaciens_DSM_24851__.RAST.CDS.88 or Slackia_equolifaciens_DSM_24851__.RAST.CDS.106 or Slackia_equolifaciens_DSM_24851__.RAST.CDS.1762 | -
7-methyl-3-hydroxy-octanoyl-ACP hydro-lyase | 7-methyl-3-hydroxy-octanoyl-ACP → 7-methyl-trans-oct-2-enoyl-ACP + H2O | cytosol | 4.2.1.59 | - | -
7-methyl-trans-oct-2-enoyl-ACPNAD+ oxidoreductase (A-specific) | 7-methyl-trans-oct-2-enoyl-ACP + H+ + NADH → 7-methyl-octanoyl-ACP + NAD+ | cytosol | 1.3.1.9 | - | -
7-methyl-octanoyl-ACPmalonyl-[acyl-carrier-protein] C-acyltransferase (decarboxylating) | 7-methyl-octanoyl-ACP + H+ + Malonyl-[acyl-carrier protein] → 9-methyl-3-oxo-decanoyl-ACP + acyl carrier protein + CO2 | cytosol | 2.3.1.41 | Slackia_equolifaciens_DSM_24851__.RAST.CDS.69 and unknown gene | -
9-methyl-3-oxo-decanoyl-ACPNADP+ oxidoreductase | 9-methyl-3-oxo-decanoyl-ACP + H+ + NADPH ⇌ 9-methyl-3-hydroxy-decanoyl-ACP + NADP+ | cytosol | 1.1.1.100 | Slackia_equolifaciens_DSM_24851__.RAST.CDS.88 or Slackia_equolifaciens_DSM_24851__.RAST.CDS.106 or Slackia_equolifaciens_DSM_24851__.RAST.CDS.1762 or Slackia_equolifaciens_DSM_24851__.RAST.CDS.282 or Slackia_equolifaciens_DSM_24851__.RAST.CDS.70 | -
9-methyl-3-hydroxy-decanoyl-ACP hydro-lyase | 9-methyl-3-hydroxy-decanoyl-ACP → 9-methyl-trans-dec-2-enoyl-ACP + H2O | cytosol | 4.2.1.59 | - | -
9-methyl-trans-dec-2-enoyl-ACPNAD+ oxidoreductase (A-specific) | 9-methyl-trans-dec-2-enoyl-ACP + H+ + NADH → 9-methyl-decanoyl-ACP + NAD+ | cytosol | 1.3.1.9 | - | -
9-methyl-decanoyl-ACPmalonyl-[acyl-carrier-protein] C-acyltransferase (decarboxylating) | 9-methyl-decanoyl-ACP + H+ + Malonyl-[acyl-carrier protein] → 11-methyl-3-oxo-dodecanoyl-ACP + acyl carrier protein + CO2 | cytosol | 2.3.1.41 | Slackia_equolifaciens_DSM_24851__.RAST.CDS.69 and unknown gene | -
11-methyl-3-oxo-dodecanoyl-ACPNADP+ oxidoreductase | 11-methyl-3-oxo-dodecanoyl-ACP + H+ + NADPH ⇌ 11-methyl-3-hydroxy-dodecanoyl-ACP + NADP+ | cytosol | 1.1.1.100 | Slackia_equolifaciens_DSM_24851__.RAST.CDS.1762 or Slackia_equolifaciens_DSM_24851__.RAST.CDS.106 or Slackia_equolifaciens_DSM_24851__.RAST.CDS.88 or Slackia_equolifaciens_DSM_24851__.RAST.CDS.282 or Slackia_equolifaciens_DSM_24851__.RAST.CDS.70 | -
11-methyl-3-hydroxy-dodecanoyl-ACP hydro-lyase | 11-methyl-3-hydroxy-dodecanoyl-ACP → 11-methyl-trans-dodec-2-enoyl-ACP + H2O | cytosol | 4.2.1.59 | - | -
11-methyl-trans-dodec-2-enoyl-ACPNAD+ oxidoreductase (A-specific) | 11-methyl-trans-dodec-2-enoyl-ACP + H+ + NADH → 11-methyl-dodecanoyl-ACP + NAD+ | cytosol | 1.3.1.9 | - | -
11-methyl-dodecanoyl-ACPmalonyl-[acyl-carrier-protein] C-acyltransferase (decarboxylating) | 11-methyl-dodecanoyl-ACP + H+ + Malonyl-[acyl-carrier protein] → 13-methyl-3-oxo-tetra-decanoyl-ACP + acyl carrier protein + CO2 | cytosol | 2.3.1.41 | unknown gene and Slackia_equolifaciens_DSM_24851__.RAST.CDS.69 | -
13-methyl-3-oxo-tetra-decanoyl-ACPNADP+ oxidoreductase | 13-methyl-3-oxo-tetra-decanoyl-ACP + H+ + NADPH ⇌ 13-methyl-3-hydroxy-tetra-decanoyl-ACP + NADP+ | cytosol | 1.1.1.100 | Slackia_equolifaciens_DSM_24851__.RAST.CDS.1762 or Slackia_equolifaciens_DSM_24851__.RAST.CDS.88 or Slackia_equolifaciens_DSM_24851__.RAST.CDS.106 or Slackia_equolifaciens_DSM_24851__.RAST.CDS.282 or Slackia_equolifaciens_DSM_24851__.RAST.CDS.70 | -
13-methyl-3-hydroxy-tetra-decanoyl-ACP hydro-lyase | 13-methyl-3-hydroxy-tetra-decanoyl-ACP → 13-methyl-trans-tetra-dec-2-enoyl-ACP + H2O | cytosol | 4.2.1.59 | - | -
13-methyl-trans-tetra-dec-2-enoyl-ACPNAD+ oxidoreductase (A-specific) | 13-methyl-trans-tetra-dec-2-enoyl-ACP + H+ + NADH → 13-methyl-tetra-decanoyl-ACP + NAD+ | cytosol | 1.3.1.9 | - | -
13-methyl-tetra-decanoyl-ACPmalonyl-[acyl-carrier-protein] C-acyltransferase (decarboxylating) | 13-methyl-tetra-decanoyl-ACP + H+ + Malonyl-[acyl-carrier protein] → 15-methyl-3-oxo-hexa-decanoyl-ACP + acyl carrier protein + CO2 | cytosol | 2.3.1.41 | unknown gene and Slackia_equolifaciens_DSM_24851__.RAST.CDS.69 | -
15-methyl-3-oxo-hexa-decanoyl-ACPNADP+ oxidoreductase | 15-methyl-3-oxo-hexa-decanoyl-ACP + H+ + NADPH ⇌ 15-methyl-3-hydroxy-hexa-decanoyl-ACP + NADP+ | cytosol | 1.1.1.100 | Slackia_equolifaciens_DSM_24851__.RAST.CDS.70 or Slackia_equolifaciens_DSM_24851__.RAST.CDS.282 or Slackia_equolifaciens_DSM_24851__.RAST.CDS.1762 or Slackia_equolifaciens_DSM_24851__.RAST.CDS.106 or Slackia_equolifaciens_DSM_24851__.RAST.CDS.88 | -
15-methyl-3-hydroxy-hexa-decanoyl-ACP hydro-lyase | 15-methyl-3-hydroxy-hexa-decanoyl-ACP → 15-methyl-trans-hexa-dec-2-enoyl-ACP + H2O | cytosol | 4.2.1.59 | - | -
15-methyl-trans-hexa-dec-2-enoyl-ACPNAD+ oxidoreductase (A-specific) | 15-methyl-trans-hexa-dec-2-enoyl-ACP + H+ + NADH → 15-methyl-hexa-decanoyl-ACP + NAD+ | cytosol | 1.3.1.9 | - | -
4-methyl-3-oxo-hexanoyl-ACPmalonyl-[acyl-carrier-protein] C-acyltransferase (decarboxylating) | 2-methylbutanoyl-ACP,2-methylbutyryl-ACP + H+ + Malonyl-[acyl-carrier protein] → 4-methyl-3-oxo-hexanoyl-ACP + acyl carrier protein + CO2 | cytosol | 2.3.1.41 | unknown gene and Slackia_equolifaciens_DSM_24851__.RAST.CDS.69 | -
4-methyl-3-oxo-hexanoyl-ACPNADP+ oxidoreductase | 4-methyl-3-oxo-hexanoyl-ACP + H+ + NADPH ⇌ 4-methyl-3-hydroxy-hexanoyl-ACP + NADP+ | cytosol | 1.1.1.100 | Slackia_equolifaciens_DSM_24851__.RAST.CDS.70 or Slackia_equolifaciens_DSM_24851__.RAST.CDS.1762 or Slackia_equolifaciens_DSM_24851__.RAST.CDS.106 or Slackia_equolifaciens_DSM_24851__.RAST.CDS.88 or Slackia_equolifaciens_DSM_24851__.RAST.CDS.282 | -
4-methyl-3-hydroxy-hexanoyl-ACP hydro-lyase | 4-methyl-3-hydroxy-hexanoyl-ACP → 4-methyl-trans-hex-2-enoyl-ACP + H2O | cytosol | 4.2.1.59 | - | -
4-methyl-trans-hex-2-enoyl-ACPNAD+ oxidoreductase (A-specific) | 4-methyl-trans-hex-2-enoyl-ACP + H+ + NADH → 4-methyl-hexanoyl-ACP + NAD+ | cytosol | 1.3.1.9 | - | -
4-methyl-hexanoyl-ACPmalonyl-[acyl-carrier-protein] C-acyltransferase (decarboxylating) | 4-methyl-hexanoyl-ACP + H+ + Malonyl-[acyl-carrier protein] → 6-methyl-3-oxo-octanoyl-ACP + acyl carrier protein + CO2 | cytosol | 2.3.1.41 | Slackia_equolifaciens_DSM_24851__.RAST.CDS.69 and unknown gene | -
6-methyl-3-oxo-octanoyl-ACPNADP+ oxidoreductase | 6-methyl-3-oxo-octanoyl-ACP + H+ + NADPH ⇌ 6-methyl-3-hydroxy-octanoyl-ACP + NADP+ | cytosol | 1.1.1.100 | Slackia_equolifaciens_DSM_24851__.RAST.CDS.70 or Slackia_equolifaciens_DSM_24851__.RAST.CDS.282 or Slackia_equolifaciens_DSM_24851__.RAST.CDS.88 or Slackia_equolifaciens_DSM_24851__.RAST.CDS.106 or Slackia_equolifaciens_DSM_24851__.RAST.CDS.1762 | -
6-methyl-3-hydroxy-octanoyl-ACP hydro-lyase | 6-methyl-3-hydroxy-octanoyl-ACP → 6-methyl-trans-oct-2-enoyl-ACP + H2O | cytosol | 4.2.1.59 | - | -
6-methyl-trans-oct-2-enoyl-ACPNAD+ oxidoreductase (A-specific) | 6-methyl-trans-oct-2-enoyl-ACP + H+ + NADH → 6-methyl-octanoyl-ACP + NAD+ | cytosol | 1.3.1.9 | - | -
6-methyl-octanoyl-ACPmalonyl-[acyl-carrier-protein] C-acyltransferase (decarboxylating) | 6-methyl-octanoyl-ACP + H+ + Malonyl-[acyl-carrier protein] → 8-methyl-3-oxo-decanoyl-ACP + acyl carrier protein + CO2 | cytosol | 2.3.1.41 | unknown gene and Slackia_equolifaciens_DSM_24851__.RAST.CDS.69 | -
8-methyl-3-oxo-decanoyl-ACPNADP+ oxidoreductase | 8-methyl-3-oxo-decanoyl-ACP + H+ + NADPH ⇌ 8-methyl-3-hydroxy-decanoyl-ACP + NADP+ | cytosol | 1.1.1.100 | Slackia_equolifaciens_DSM_24851__.RAST.CDS.70 or Slackia_equolifaciens_DSM_24851__.RAST.CDS.1762 or Slackia_equolifaciens_DSM_24851__.RAST.CDS.106 or Slackia_equolifaciens_DSM_24851__.RAST.CDS.88 or Slackia_equolifaciens_DSM_24851__.RAST.CDS.282 | -
8-methyl-3-hydroxy-decanoyl-ACP hydro-lyase | 8-methyl-3-hydroxy-decanoyl-ACP → 8-methyl-trans-dec-2-enoyl-ACP + H2O | cytosol | 4.2.1.59 | - | -
8-methyl-trans-dec-2-enoyl-ACPNAD+ oxidoreductase (A-specific) | 8-methyl-trans-dec-2-enoyl-ACP + H+ + NADH → 8-methyl-decanoyl-ACP + NAD+ | cytosol | 1.3.1.9 | - | -
8-methyl-decanoyl-ACPmalonyl-[acyl-carrier-protein] C-acyltransferase (decarboxylating) | 8-methyl-decanoyl-ACP + H+ + Malonyl-[acyl-carrier protein] → 10-methyl-3-oxo-dodecanoyl-ACP + acyl carrier protein + CO2 | cytosol | 2.3.1.41 | unknown gene and Slackia_equolifaciens_DSM_24851__.RAST.CDS.69 | -
10-methyl-3-oxo-dodecanoyl-ACPNADP+ oxidoreductase | 10-methyl-3-oxo-dodecanoyl-ACP + H+ + NADPH ⇌ 10-methyl-3-hydroxy-dodecanoyl-ACP + NADP+ | cytosol | 1.1.1.100 | Slackia_equolifaciens_DSM_24851__.RAST.CDS.70 or Slackia_equolifaciens_DSM_24851__.RAST.CDS.1762 or Slackia_equolifaciens_DSM_24851__.RAST.CDS.88 or Slackia_equolifaciens_DSM_24851__.RAST.CDS.106 or Slackia_equolifaciens_DSM_24851__.RAST.CDS.282 | -
10-methyl-3-hydroxy-dodecanoyl-ACP hydro-lyase | 10-methyl-3-hydroxy-dodecanoyl-ACP → 10-methyl-trans-dodec-2-enoyl-ACP + H2O | cytosol | 4.2.1.59 | - | -
10-methyl-trans-dodec-2-enoyl-ACPNAD+ oxidoreductase (A-specific) | 10-methyl-trans-dodec-2-enoyl-ACP + H+ + NADH → 10-methyl-dodecanoyl-ACP + NAD+ | cytosol | 1.3.1.9 | - | -
10-methyl-dodecanoyl-ACPmalonyl-[acyl-carrier-protein] C-acyltransferase (decarboxylating) | 10-methyl-dodecanoyl-ACP + H+ + Malonyl-[acyl-carrier protein] → 12-methyl-3-oxo-tetra-decanoyl-ACP + acyl carrier protein + CO2 | cytosol | 2.3.1.41 | unknown gene and Slackia_equolifaciens_DSM_24851__.RAST.CDS.69 | -
12-methyl-3-oxo-tetra-decanoyl-ACPNADP+ oxidoreductase | 12-methyl-3-oxo-tetra-decanoyl-ACP + H+ + NADPH ⇌ 12-methyl-3-hydroxy-tetra-decanoyl-ACP + NADP+ | cytosol | 1.1.1.100 | Slackia_equolifaciens_DSM_24851__.RAST.CDS.70 or Slackia_equolifaciens_DSM_24851__.RAST.CDS.282 or Slackia_equolifaciens_DSM_24851__.RAST.CDS.88 or Slackia_equolifaciens_DSM_24851__.RAST.CDS.106 or Slackia_equolifaciens_DSM_24851__.RAST.CDS.1762 | -
12-methyl-3-hydroxy-tetra-decanoyl-ACP hydro-lyase | 12-methyl-3-hydroxy-tetra-decanoyl-ACP → 12-methyl-trans-tetra-dec-2-enoyl-ACP + H2O | cytosol | 4.2.1.59 | - | -
12-methyl-trans-tetra-dec-2-enoyl-ACPNAD+ oxidoreductase (A-specific) | 12-methyl-trans-tetra-dec-2-enoyl-ACP + H+ + NADH → 12-methyl-tetra-decanoyl-ACP + NAD+ | cytosol | 1.3.1.9 | - | -
12-methyl-tetra-decanoyl-ACPmalonyl-[acyl-carrier-protein] C-acyltransferase (decarboxylating) | 12-methyl-tetra-decanoyl-ACP + H+ + Malonyl-[acyl-carrier protein] → 14-methyl-3-oxo-hexa-decanoyl-ACP + acyl carrier protein + CO2 | cytosol | 2.3.1.41 | unknown gene and Slackia_equolifaciens_DSM_24851__.RAST.CDS.69 | -
14-methyl-3-oxo-hexa-decanoyl-ACPNADP+ oxidoreductase | 14-methyl-3-oxo-hexa-decanoyl-ACP + H+ + NADPH ⇌ 14-methyl-3-hydroxy-hexa-decanoyl-ACP + NADP+ | cytosol | 1.1.1.100 | Slackia_equolifaciens_DSM_24851__.RAST.CDS.282 or Slackia_equolifaciens_DSM_24851__.RAST.CDS.106 or Slackia_equolifaciens_DSM_24851__.RAST.CDS.88 or Slackia_equolifaciens_DSM_24851__.RAST.CDS.1762 or Slackia_equolifaciens_DSM_24851__.RAST.CDS.70 | -
14-methyl-3-hydroxy-hexa-decanoyl-ACP hydro-lyase | 14-methyl-3-hydroxy-hexa-decanoyl-ACP → 14-methyl-trans-hexa-dec-2-enoyl-ACP + H2O | cytosol | 4.2.1.59 | - | -
14-methyl-trans-hexa-dec-2-enoyl-ACPNAD+ oxidoreductase (A-specific) | 14-methyl-trans-hexa-dec-2-enoyl-ACP + H+ + NADH → 14-methyl-hexa-decanoyl-ACP + NAD+ | cytosol | 1.3.1.9 | - | -
4-methyl-pentanoyl-ACPmalonyl-[acyl-carrier-protein] C-acyltransferase (decarboxylating) | 4-methyl-pentanoyl-ACP + H+ + Malonyl-[acyl-carrier protein] → 6-methyl-3-oxo-heptanoyl-ACP + acyl carrier protein + CO2 | cytosol | 2.3.1.41 | unknown gene and Slackia_equolifaciens_DSM_24851__.RAST.CDS.69 | -
6-methyl-3-oxo-heptanoyl-ACPNADP+ oxidoreductase | 6-methyl-3-oxo-heptanoyl-ACP + H+ + NADPH ⇌ 6-methyl-3-hydroxy-heptanoyl-ACP + NADP+ | cytosol | 1.1.1.100 | Slackia_equolifaciens_DSM_24851__.RAST.CDS.1762 or Slackia_equolifaciens_DSM_24851__.RAST.CDS.88 or Slackia_equolifaciens_DSM_24851__.RAST.CDS.106 or Slackia_equolifaciens_DSM_24851__.RAST.CDS.282 or Slackia_equolifaciens_DSM_24851__.RAST.CDS.70 | -
3-oxoacyl-[acyl-carrier-protein] synthase (n-C6:0) | Butyryl-ACP (n-C4:0ACP) + H+ + Malonyl-[acyl-carrier protein] → 3-Oxohexanoyl-[acyl-carrier protein] + acyl carrier protein + CO2 | cytosol | 2.3.1.41 | Slackia_equolifaciens_DSM_24851__.RAST.CDS.69 and unknown gene | -
3-oxoacyl-[acyl-carrier-protein] reductase (n-C6:0) | 3-Oxohexanoyl-[acyl-carrier protein] + H+ + NADPH ⇌ (R)-3-Hydroxyhexanoyl-[acyl-carrier protein] + NADP+ | cytosol | 1.1.1.100 | Slackia_equolifaciens_DSM_24851__.RAST.CDS.70 or Slackia_equolifaciens_DSM_24851__.RAST.CDS.1762 or Slackia_equolifaciens_DSM_24851__.RAST.CDS.106 or Slackia_equolifaciens_DSM_24851__.RAST.CDS.88 or Slackia_equolifaciens_DSM_24851__.RAST.CDS.282 | -
6-methyl-heptanoyl-ACPmalonyl-[acyl-carrier-protein] C-acyltransferase (decarboxylating) | 6-methyl-heptanoyl-ACP + H+ + Malonyl-[acyl-carrier protein] → 8-methyl-3-oxo-nonanoyl-ACP + acyl carrier protein + CO2 | cytosol | 2.3.1.41 | Slackia_equolifaciens_DSM_24851__.RAST.CDS.69 and unknown gene | -
8-methyl-3-oxo-nonanoyl-ACPNADP+ oxidoreductase | 8-methyl-3-oxo-nonanoyl-ACP + H+ + NADPH ⇌ 8-methyl-3-hydroxy-nonanoyl-ACP + NADP+ | cytosol | 1.1.1.100 | Slackia_equolifaciens_DSM_24851__.RAST.CDS.70 or Slackia_equolifaciens_DSM_24851__.RAST.CDS.282 or Slackia_equolifaciens_DSM_24851__.RAST.CDS.1762 or Slackia_equolifaciens_DSM_24851__.RAST.CDS.106 or Slackia_equolifaciens_DSM_24851__.RAST.CDS.88 | -
3-oxoacyl-[acyl-carrier-protein] synthase (n-C8:0) | H+ + Hexanoyl-ACP (n-C6:0ACP) + Malonyl-[acyl-carrier protein] → 3-Oxooctanoyl-[acyl-carrier protein] + acyl carrier protein + CO2 | cytosol | 2.3.1.41 | unknown gene and Slackia_equolifaciens_DSM_24851__.RAST.CDS.69 | -
3-oxoacyl-[acyl-carrier-protein] reductase (n-C8:0) | 3-Oxooctanoyl-[acyl-carrier protein] + H+ + NADPH ⇌ (R)-3-Hydroxyoctanoyl-[acyl-carrier protein] + NADP+ | cytosol | 1.1.1.100 | Slackia_equolifaciens_DSM_24851__.RAST.CDS.70 or Slackia_equolifaciens_DSM_24851__.RAST.CDS.282 or Slackia_equolifaciens_DSM_24851__.RAST.CDS.106 or Slackia_equolifaciens_DSM_24851__.RAST.CDS.88 or Slackia_equolifaciens_DSM_24851__.RAST.CDS.1762 | -
8-methyl-nonanoyl-ACPmalonyl-[acyl-carrier-protein] C-acyltransferase (decarboxylating) | 8-methyl-nonanoyl-ACP + H+ + Malonyl-[acyl-carrier protein] → 10-methyl-3-oxo-undecanoyl-ACP + acyl carrier protein + CO2 | cytosol | 2.3.1.41 | Slackia_equolifaciens_DSM_24851__.RAST.CDS.69 and unknown gene | -
10-methyl-3-oxo-undecanoyl-ACPNADP+ oxidoreductase | 10-methyl-3-oxo-undecanoyl-ACP + H+ + NADPH ⇌ 10-methyl-3-hydroxy-undecanoyl-ACP + NADP+ | cytosol | 1.1.1.100 | Slackia_equolifaciens_DSM_24851__.RAST.CDS.70 or Slackia_equolifaciens_DSM_24851__.RAST.CDS.106 or Slackia_equolifaciens_DSM_24851__.RAST.CDS.88 or Slackia_equolifaciens_DSM_24851__.RAST.CDS.1762 or Slackia_equolifaciens_DSM_24851__.RAST.CDS.282 | -
3-hydroxyacyl-CoA dehydratase (3-hydroxyisobutyryl-CoA) | 2-Methylprop-2-enoyl-CoA + H2O → (S)-3-Hydroxyisobutyryl-CoA | cytosol | 4.2.1.17 | Slackia_equolifaciens_DSM_24851__.RAST.CDS.801 or Slackia_equolifaciens_DSM_24851__.RAST.CDS.1615 or Slackia_equolifaciens_DSM_24851__.RAST.CDS.1324 | -
2-Methylprop-2-enoyl-CoA (2-Methylbut-2-enoyl-CoA) | 2-methylcrotonoyl-CoA(4-) + H2O ⇌ (2S,3S)-3-hydroxy-2-methylbutanoyl-CoA(4-) | cytosol | 4.2.1.17 | Slackia_equolifaciens_DSM_24851__.RAST.CDS.1324 or Slackia_equolifaciens_DSM_24851__.RAST.CDS.1615 or Slackia_equolifaciens_DSM_24851__.RAST.CDS.801 | -
3-hydroxyacyl-CoA dehydrogenase (2-Methylacetoacetyl-CoA) | (2S,3S)-3-hydroxy-2-methylbutanoyl-CoA(4-) + NAD+ ⇌ 2-methylacetoacetyl-CoA(4-) + H+ + NADH | cytosol | 1.1.1.35 | unknown gene and Slackia_equolifaciens_DSM_24851__.RAST.CDS.2251 | -
Fatty-Acid- Coenzyme A Ligase (Tetradecanoate) | ATP + CoA + tetradecanoate (n-C14:0) → AMP + Diphosphate + Tetradecanoyl-CoA (n-C14:0CoA) | cytosol | 6.2.1.3 | Slackia_equolifaciens_DSM_24851__.RAST.CDS.1867 or Slackia_equolifaciens_DSM_24851__.RAST.CDS.1603 or Slackia_equolifaciens_DSM_24851__.RAST.CDS.1142 | -
C160 Fatty Acid Activation | ATP + CoA + Hexadecanoate (n-C16:0) → AMP + Palmitoyl-CoA (n-C16:0CoA) + Diphosphate | cytosol | 6.2.1.3 | Slackia_equolifaciens_DSM_24851__.RAST.CDS.1867 or Slackia_equolifaciens_DSM_24851__.RAST.CDS.1603 or Slackia_equolifaciens_DSM_24851__.RAST.CDS.1142 | -
Fatty-Acid- Coenzyme A Ligase (Hexadecenoate) | ATP + CoA + Hexadecenoate (n-C16:1) ⇌ AMP + Hexadecenoyl-CoA (n-C16:1CoA) + Diphosphate | cytosol | - | Slackia_equolifaciens_DSM_24851__.RAST.CDS.1142 or Slackia_equolifaciens_DSM_24851__.RAST.CDS.1867 or Slackia_equolifaciens_DSM_24851__.RAST.CDS.1603 | -
C180 Fatty Acid Activation | ATP + CoA + octadecanoate (n-C18:0) → AMP + Diphosphate + Stearoyl-CoA (n-C18:0CoA) | cytosol | 6.2.1.3 | Slackia_equolifaciens_DSM_24851__.RAST.CDS.1142 or Slackia_equolifaciens_DSM_24851__.RAST.CDS.1867 or Slackia_equolifaciens_DSM_24851__.RAST.CDS.1603 | -
C181 Fatty Acid Activation | ATP + CoA + octadecenoate (n-C18:1) → AMP + Octadecenoyl-CoA (n-C18:1CoA) + Diphosphate | cytosol | 6.2.1.3 | Slackia_equolifaciens_DSM_24851__.RAST.CDS.1603 or Slackia_equolifaciens_DSM_24851__.RAST.CDS.1867 or Slackia_equolifaciens_DSM_24851__.RAST.CDS.1142 | -
fatty-acid--CoA ligase (ANTEISO15) | ATP + CoA + Fatty acid (Anteiso-C15:0) ⇌ fa4coa,Anteiso-C15:0 CoA Anteisopentadecanoyl-CoA + AMP + Diphosphate | cytosol | 6.2.1.3 | Slackia_equolifaciens_DSM_24851__.RAST.CDS.1142 or Slackia_equolifaciens_DSM_24851__.RAST.CDS.1603 or Slackia_equolifaciens_DSM_24851__.RAST.CDS.1867 | -
fatty-acid--CoA ligase (ANTEISO17) | ATP + CoA + Fatty acid (Anteiso-C17:0) ⇌ fa12coa,Anteiso-C17:0 CoA Anteisoheptadecanoyl-CoA + AMP + Diphosphate | cytosol | 6.2.1.3 | Slackia_equolifaciens_DSM_24851__.RAST.CDS.1603 or Slackia_equolifaciens_DSM_24851__.RAST.CDS.1867 or Slackia_equolifaciens_DSM_24851__.RAST.CDS.1142 | -
fatty-acid--CoA ligase (ISO14) | ATP + CoA + Fatty acid (Iso-C14:0) ⇌ AMP + fa1coa,Iso-C14:0 CoA Isotetradecanoyl-CoA + Diphosphate | cytosol | 6.2.1.3 | Slackia_equolifaciens_DSM_24851__.RAST.CDS.1142 or Slackia_equolifaciens_DSM_24851__.RAST.CDS.1603 or Slackia_equolifaciens_DSM_24851__.RAST.CDS.1867 | -
fatty-acid--CoA ligase (ISO15) | ATP + CoA + Fatty acid (Iso-C15:0) ⇌ AMP + fa3coa,Iso-C15:0 CoA Isopentadecanoyl-CoA + Diphosphate | cytosol | 6.2.1.3 | Slackia_equolifaciens_DSM_24851__.RAST.CDS.1142 or Slackia_equolifaciens_DSM_24851__.RAST.CDS.1603 or Slackia_equolifaciens_DSM_24851__.RAST.CDS.1867 | -
fatty-acid--CoA ligase (ISO16) | ATP + CoA + Fatty acid (iso-C16:0) ⇌ AMP + fa6coa,Iso-C16:0 CoA Isohexadecanoyl-CoA + Diphosphate | cytosol | 6.2.1.3 | Slackia_equolifaciens_DSM_24851__.RAST.CDS.1603 or Slackia_equolifaciens_DSM_24851__.RAST.CDS.1867 or Slackia_equolifaciens_DSM_24851__.RAST.CDS.1142 | -
fatty-acid--CoA ligase (ISO17) | ATP + CoA + Fatty acid (Iso-C17:0) ⇌ AMP + fa11coa, Iso-C17:0 CoA Isoheptadecanoyl-CoA + Diphosphate | cytosol | 6.2.1.3 | Slackia_equolifaciens_DSM_24851__.RAST.CDS.1142 or Slackia_equolifaciens_DSM_24851__.RAST.CDS.1867 or Slackia_equolifaciens_DSM_24851__.RAST.CDS.1603 | -
3-hydroxyacyl-CoA dehydrogenase (acetoacetyl-CoA) | Acetoacetyl-CoA + H+ + NADH ⇌ (S)-3-hydroxybutanoyl-CoA(4-) + NAD+ | cytosol | 1.1.1.35 | unknown gene and Slackia_equolifaciens_DSM_24851__.RAST.CDS.2251 | -
3-hydroxyacyl-CoA dehydratase (3-hydroxybutanoyl-CoA) | (S)-3-hydroxybutanoyl-CoA(4-) ⇌ crotonoyl-CoA(4-) + H2O | cytosol | 4.2.1.17 | Slackia_equolifaciens_DSM_24851__.RAST.CDS.1615 or Slackia_equolifaciens_DSM_24851__.RAST.CDS.1324 or Slackia_equolifaciens_DSM_24851__.RAST.CDS.801 | -
3-hydroxyacyl-CoA dehydrogenase (3-oxohexanoyl-CoA) | 3-Oxohexanoyl-CoA + H+ + NADH ⇌ (S)-3-Hydroxyhexanoyl-CoA + NAD+ | cytosol | 1.1.1.35 | Slackia_equolifaciens_DSM_24851__.RAST.CDS.2251 and unknown gene | -
3-hydroxyacyl-CoA dehydrogenase (3-oxooctanoyl-CoA) | 3-Oxooctanoyl-CoA + H+ + NADH ⇌ (S)-3-Hydroxyoctanoyl-CoA + NAD+ | cytosol | 1.1.1.35 | Slackia_equolifaciens_DSM_24851__.RAST.CDS.2251 and unknown gene | -
3-hydroxyacyl-CoA dehydratase (3-hydroxyoctanoyl-CoA) | (S)-3-Hydroxyoctanoyl-CoA ⇌ H2O + trans-Oct-2-enoyl-CoA | cytosol | 4.2.1.17 | Slackia_equolifaciens_DSM_24851__.RAST.CDS.1324 or Slackia_equolifaciens_DSM_24851__.RAST.CDS.1615 or Slackia_equolifaciens_DSM_24851__.RAST.CDS.801 | -
3-hydroxyacyl-CoA dehydrogenase (3-oxodecanoyl-CoA) | 3-Oxodecanoyl-CoA + H+ + NADH ⇌ (S)-3-Hydroxydecanoyl-CoA + NAD+ | cytosol | 1.1.1.35 | unknown gene and Slackia_equolifaciens_DSM_24851__.RAST.CDS.2251 | -
3-hydroxyacyl-CoA dehydratase (3-hydroxydecanoyl-CoA) | (S)-3-Hydroxydecanoyl-CoA ⇌ trans-Dec-2-enoyl-CoA + H2O | cytosol | 4.2.1.17 | Slackia_equolifaciens_DSM_24851__.RAST.CDS.1615 or Slackia_equolifaciens_DSM_24851__.RAST.CDS.1324 or Slackia_equolifaciens_DSM_24851__.RAST.CDS.801 | -
3-hydroxyacyl-CoA dehydrogenase (3-oxododecanoyl-CoA) | 3-Oxododecanoyl-CoA + H+ + NADH ⇌ (S)-3-Hydroxydodecanoyl-CoA + NAD+ | cytosol | 1.1.1.35 | unknown gene and Slackia_equolifaciens_DSM_24851__.RAST.CDS.2251 | -
3-hydroxyacyl-CoA dehydratase (3-hydroxydodecanoyl-CoA) | (S)-3-Hydroxydodecanoyl-CoA ⇌ trans-Dodec-2-enoyl-CoA + H2O | cytosol | 4.2.1.17 | Slackia_equolifaciens_DSM_24851__.RAST.CDS.801 or Slackia_equolifaciens_DSM_24851__.RAST.CDS.1615 or Slackia_equolifaciens_DSM_24851__.RAST.CDS.1324 | -
3-hydroxyacyl-CoA dehydrogenase (3-oxotetradecanoyl-CoA) | 3-Oxotetradecanoyl-CoA + H+ + NADH ⇌ (S)-3-Hydroxytetradecanoyl-CoA + NAD+ | cytosol | 1.1.1.35 | unknown gene and Slackia_equolifaciens_DSM_24851__.RAST.CDS.2251 | -
3-hydroxyacyl-CoA dehydratase (3-hydroxytetradecanoyl-CoA) | (S)-3-Hydroxytetradecanoyl-CoA ⇌ H2O + trans-Tetradec-2-enoyl-CoA | cytosol | 4.2.1.17 | Slackia_equolifaciens_DSM_24851__.RAST.CDS.801 or Slackia_equolifaciens_DSM_24851__.RAST.CDS.1324 or Slackia_equolifaciens_DSM_24851__.RAST.CDS.1615 | -
3-hydroxyacyl-CoA dehydrogenase (3-oxohexadecanoyl-CoA) | 3-oxopalmitoyl-CoA(4-) + H+ + NADH ⇌ (S)-3-Hydroxyhexadecanoyl-CoA + NAD+ | cytosol | 1.1.1.35 | unknown gene and Slackia_equolifaciens_DSM_24851__.RAST.CDS.2251 | -
3-hydroxyacyl-CoA dehydratase (3-hydroxyhexadecanoyl-CoA) | (S)-3-Hydroxyhexadecanoyl-CoA ⇌ H2O + trans-Hexadec-2-enoyl-CoA | cytosol | 4.2.1.17 | Slackia_equolifaciens_DSM_24851__.RAST.CDS.801 or Slackia_equolifaciens_DSM_24851__.RAST.CDS.1324 or Slackia_equolifaciens_DSM_24851__.RAST.CDS.1615 | -
3-hydroxyadipyl-CoA dehydrogenase (NADH) | (3S)-3-Hydroxyadipyl-CoA + NAD+ → H+ + NADH + 3-Oxoadipyl-CoA | cytosol | 1.1.1.35 | unknown gene and Slackia_equolifaciens_DSM_24851__.RAST.CDS.2251 | -
beta-ketoacyl-ACP synthase | Acetyl-ACP + H+ + Malonyl-[acyl-carrier protein] → acyl carrier protein + Acetoacetyl-ACP + CO2 | cytosol | 2.3.1.41 | unknown gene and Slackia_equolifaciens_DSM_24851__.RAST.CDS.69 | -
3-oxoacyl-[acyl-carrier-protein] reductase (n-C4:0) | Acetoacetyl-ACP + H+ + NADPH ⇌ (3R)-3-Hydroxyacyl-[acyl-carrier protein] + NADP+ | cytosol | 1.1.1.100 | Slackia_equolifaciens_DSM_24851__.RAST.CDS.88 or Slackia_equolifaciens_DSM_24851__.RAST.CDS.106 or Slackia_equolifaciens_DSM_24851__.RAST.CDS.1762 or Slackia_equolifaciens_DSM_24851__.RAST.CDS.282 or Slackia_equolifaciens_DSM_24851__.RAST.CDS.70 | -